Pathway: Purine metabolism - Pandoraea norimbergensis
KEGG pathway pnr00230
Organism: Pandoraea norimbergensis (Prokaryotes > Bacteria > Betaproteobacteria > Pandoraea)
Genes are placed on KEGG's reference pathway by orthology. The organism may not use every step.
Class: Metabolism > Nucleotide metabolism

[De novo purine biosynthesis, PRPP + glutamine => IMP (module M00048, complete in this genome)]
(1) 5-Phospho-alpha-D-ribose 1-diphosphate + L-Glutamine => 5-Phosphoribosylamine. 5-Phosphoribosylamine + Diphosphate + L-Glutamate <=> L-Glutamine + 5-Phospho-alpha-D-ribose 1-diphosphate + H2O (R01072, EC 2.4.2.14). Catalysed by amidophosphoribosyltransferase: AT302_24330.
(2) 5-Phosphoribosylamine => 5'-Phosphoribosylglycinamide. ATP + 5-Phosphoribosylamine + Glycine <=> ADP + Orthophosphate + 5'-Phosphoribosylglycinamide (R04144, EC 6.3.4.13). Catalysed by phosphoribosylamine---glycine ligase: AT302_02220.
(3) 5'-Phosphoribosylglycinamide => 5'-Phosphoribosyl-N-formylglycinamide. 10-Formyltetrahydrofolate + 5'-Phosphoribosylglycinamide <=> Tetrahydrofolate + 5'-Phosphoribosyl-N-formylglycinamide (R04325, EC 2.1.2.2). Catalysed by phosphoribosylglycinamide formyltransferase 1: AT302_02700. Alternatively: Formate + ATP + 5'-Phosphoribosylglycinamide <=> ADP + Orthophosphate + 5'-Phosphoribosyl-N-formylglycinamide (R06974, EC 6.3.1.21). Catalysed by phosphoribosylglycinamide formyltransferase 2: AT302_23715.
(4) 5'-Phosphoribosyl-N-formylglycinamide => 2-(Formamido)-N1-(5'-phosphoribosyl)acetamidine. ATP + 5'-Phosphoribosyl-N-formylglycinamide + L-Glutamine + H2O <=> ADP + Orthophosphate + 2-(Formamido)-N1-(5'-phosphoribosyl)acetamidine + L-Glutamate (R04463, EC 6.3.5.3). Catalysed by phosphoribosylformylglycinamidine synthase: AT302_18330.
(5) 2-(Formamido)-N1-(5'-phosphoribosyl)acetamidine => Aminoimidazole ribotide. ATP + 2-(Formamido)-N1-(5'-phosphoribosyl)acetamidine <=> ADP + Orthophosphate + Aminoimidazole ribotide (R04208, EC 6.3.3.1). Catalysed by phosphoribosylformylglycinamidine cyclo-ligase: AT302_03050.
(6) Aminoimidazole ribotide => 5-Carboxyamino-1-(5-phospho-D-ribosyl)imidazole. ATP + Aminoimidazole ribotide + HCO3- <=> ADP + Orthophosphate + 5-Carboxyamino-1-(5-phospho-D-ribosyl)imidazole (R07404, EC 6.3.4.18). Catalysed by 5-(carboxyamino)imidazole ribonucleotide synthase: AT302_14040.
(7) 5-Carboxyamino-1-(5-phospho-D-ribosyl)imidazole <=> 1-(5-Phospho-D-ribosyl)-5-amino-4-imidazolecarboxylate (R07405, EC 5.4.99.18). Catalysed by 5-(carboxyamino)imidazole ribonucleotide mutase: AT302_14035.
(8) 1-(5-Phospho-D-ribosyl)-5-amino-4-imidazolecarboxylate <=> 1-(5'-Phosphoribosyl)-5-amino-4-(N-succinocarboxamide)-imidazole. ATP + 1-(5-Phospho-D-ribosyl)-5-amino-4-imidazolecarboxylate + L-Aspartate <=> ADP + Orthophosphate + 1-(5'-Phosphoribosyl)-5-amino-4-(N-succinocarboxamide)-imidazole (R04591, EC 6.3.2.6). Catalysed by phosphoribosylaminoimidazole-succinocarboxamide synthase: AT302_14030.
(9) 1-(5'-Phosphoribosyl)-5-amino-4-(N-succinocarboxamide)-imidazole <=> 1-(5'-Phosphoribosyl)-5-amino-4-imidazolecarboxamide. 1-(5'-Phosphoribosyl)-5-amino-4-(N-succinocarboxamide)-imidazole <=> Fumarate + 1-(5'-Phosphoribosyl)-5-amino-4-imidazolecarboxamide (R04559, EC 4.3.2.2). Catalysed by adenylosuccinate lyase: AT302_13065.
(10) 1-(5'-Phosphoribosyl)-5-amino-4-imidazolecarboxamide => 1-(5'-Phosphoribosyl)-5-formamido-4-imidazolecarboxamide. 10-Formyltetrahydrofolate + 1-(5'-Phosphoribosyl)-5-amino-4-imidazolecarboxamide <=> Tetrahydrofolate + 1-(5'-Phosphoribosyl)-5-formamido-4-imidazolecarboxamide (R04560, EC 2.1.2.3). Catalysed by phosphoribosylaminoimidazolecarboxamide formyltransferase / IMP cyclohydrolase: AT302_04825.
(11) 1-(5'-Phosphoribosyl)-5-formamido-4-imidazolecarboxamide <=> IMP. IMP + H2O <=> 1-(5'-Phosphoribosyl)-5-formamido-4-imidazolecarboxamide (R01127, EC 3.5.4.10). Catalysed by phosphoribosylaminoimidazolecarboxamide formyltransferase / IMP cyclohydrolase: AT302_04825.

[Purine degradation, xanthine => urea (module M00546, complete in this genome)]
(1) Xanthine => Urate. Xanthine + NAD+ + H2O <=> Urate + NADH + H+ (R02103, EC 1.17.1.4). Catalysed by xanthine dehydrogenase YagR molybdenum-binding subunit: AT302_22960; xanthine dehydrogenase YagS FAD-binding subunit: AT302_22965; xanthine dehydrogenase small subunit: AT302_15250; xanthine dehydrogenase large subunit: AT302_15245; xanthine dehydrogenase YagT iron-sulfur-binding subunit: AT302_22970.
(2) Urate => 5-Hydroxyisourate. Urate + NADH + H+ + Oxygen <=> 5-Hydroxyisourate + NAD+ + H2O (R09514, EC 1.14.13.113). Catalysed by FAD-dependent urate hydroxylase: AT302_13500.
(3) 5-Hydroxyisourate => 5-Hydroxy-2-oxo-4-ureido-2,5-dihydro-1H-imidazole-5-carboxylate. 5-Hydroxyisourate + H2O <=> 5-Hydroxy-2-oxo-4-ureido-2,5-dihydro-1H-imidazole-5-carboxylate (R06601, EC 3.5.2.17). Catalysed by 5-hydroxyisourate hydrolase: AT302_21980.
(4) 5-Hydroxy-2-oxo-4-ureido-2,5-dihydro-1H-imidazole-5-carboxylate => (S)-Allantoin. 5-Hydroxy-2-oxo-4-ureido-2,5-dihydro-1H-imidazole-5-carboxylate <=> (S)-Allantoin + CO2 (R06604, EC 4.1.1.97). Catalysed by 2-oxo-4-hydroxy-4-carboxy-5-ureidoimidazoline decarboxylase: AT302_22025.
(5) (S)-Allantoin <=> Allantoate. (S)-Allantoin + H2O <=> Allantoate (R02425, EC 3.5.2.5). Catalysed by allantoinase: AT302_26990; allantoinase: AT302_22030.
(6) Allantoate <=> Urea. Allantoate + H2O <=> (S)-Ureidoglycolate + Urea (R02422, EC 3.5.3.4). Catalysed by allantoicase: AT302_15630, AT302_22020.

[Adenine ribonucleotide degradation, AMP => Urate (module M00958, complete in this genome)]
(1) AMP => IMP. Reaction R00181. No gene is listed for this step.
(2) IMP => Inosine. IMP + H2O <=> Inosine + Orthophosphate (R01126, EC 3.1.3.5). Catalysed by 5'-nucleotidase: AT302_12600; 5'/3'-nucleotidase: AT302_24030.
(3) From the substrate of step 1: AMP => Adenosine. AMP + H2O <=> Adenosine + Orthophosphate (R00183, EC 3.1.3.5). Catalysed by 5'-nucleotidase: AT302_12600; 5'/3'-nucleotidase: AT302_24030.
(4) Adenosine => Inosine. Adenosine + H2O <=> Inosine + Ammonia (R01560, EC 3.5.4.4). Catalysed by purine-nucleoside/S-methyl-5'-thioadenosine phosphorylase / adenosine deaminase: AT302_17740.
(5) Inosine <=> Hypoxanthine. Inosine + Orthophosphate <=> Hypoxanthine + alpha-D-Ribose 1-phosphate (R01863, EC 2.4.2.1). Catalysed by purine-nucleoside/S-methyl-5'-thioadenosine phosphorylase / adenosine deaminase: AT302_17740; purine/pyrimidine-nucleoside phosphorylase: AT302_02925.
(6) Hypoxanthine => Xanthine. Hypoxanthine + NAD+ + H2O <=> Xanthine + NADH + H+ (R01768, EC 1.17.1.4). Catalysed by xanthine dehydrogenase YagR molybdenum-binding subunit: AT302_22960; xanthine dehydrogenase YagS FAD-binding subunit: AT302_22965; xanthine dehydrogenase small subunit: AT302_15250; xanthine dehydrogenase large subunit: AT302_15245; xanthine dehydrogenase YagT iron-sulfur-binding subunit: AT302_22970.
(7) Xanthine => Urate. Reaction R02103 (AT302_22960, AT302_22965, AT302_15250, AT302_15245, AT302_22970), as in step 1 of module M00546.

[Guanine ribonucleotide biosynthesis, IMP => GDP,GTP (module M00050, complete in this genome)]
(1) IMP => Xanthosine 5'-phosphate. IMP + NAD+ + H2O <=> Xanthosine 5'-phosphate + NADH + H+ (R01130, EC 1.1.1.205). Catalysed by IMP dehydrogenase: AT302_22200.
(2) Xanthosine 5'-phosphate => GMP. ATP + Xanthosine 5'-phosphate + Ammonia <=> AMP + Diphosphate + GMP (R01230, EC 6.3.5.2). Catalysed by GMP synthase (glutamine-hydrolysing): AT302_17725, AT302_22190. Alternatively: ATP + Xanthosine 5'-phosphate + L-Glutamine + H2O <=> AMP + Diphosphate + GMP + L-Glutamate (R01231, EC 6.3.5.2). Catalysed by GMP synthase (glutamine-hydrolysing): AT302_17725, AT302_22190.
(3) GMP <=> GDP. ATP + GMP <=> ADP + GDP (R00332, EC 2.7.4.8). Catalysed by guanylate kinase: AT302_16820.
(4) GDP <=> GTP. ATP + GDP <=> ADP + GTP (R00330, EC 2.7.4.6). Catalysed by nucleoside-diphosphate kinase: AT302_23995.

[Adenine ribonucleotide biosynthesis, IMP => ADP,ATP (module M00049, complete in this genome)]
(1) IMP => N6-(1,2-Dicarboxyethyl)-AMP. GTP + IMP + L-Aspartate <=> GDP + Orthophosphate + N6-(1,2-Dicarboxyethyl)-AMP (R01135, EC 6.3.4.4). Catalysed by adenylosuccinate synthase: AT302_10820, AT302_23925.
(2) N6-(1,2-Dicarboxyethyl)-AMP => AMP. N6-(1,2-Dicarboxyethyl)-AMP <=> Fumarate + AMP (R01083, EC 4.3.2.2). Catalysed by adenylosuccinate lyase: AT302_13065.
(3) AMP <=> ADP. ATP + AMP <=> 2 ADP (R00127, EC 2.7.4.3). Catalysed by adenylate kinase: AT302_02880.
(4) ADP <=> ATP. ATP + NDP <=> ADP + Nucleoside triphosphate (R00331, EC 2.7.4.6). Catalysed by nucleoside-diphosphate kinase: AT302_23995.

[Deoxyribonucleotide biosynthesis, ADP/GDP/CDP/UDP => dATP/dGTP/dCTP/dUTP (module M00053, complete in this genome)]
(1) ADP => dADP. dADP + Thioredoxin disulfide + H2O <=> Thioredoxin + ADP (R02017, EC 1.17.4.1). Catalysed by ribonucleoside-diphosphate reductase alpha chain: AT302_05075; ribonucleoside-diphosphate reductase beta chain: AT302_05065.
(2) dADP <=> dATP. ATP + dADP <=> ADP + dATP (R01137, EC 2.7.4.6). Catalysed by nucleoside-diphosphate kinase: AT302_23995.
(3) New starting compound: GDP => dGDP. dGDP + Thioredoxin disulfide + H2O <=> GDP + Thioredoxin (R02019, EC 1.17.4.1). Catalysed by ribonucleoside-diphosphate reductase alpha chain: AT302_05075; ribonucleoside-diphosphate reductase beta chain: AT302_05065.
(4) dGDP <=> dGTP. ATP + dGDP <=> ADP + dGTP (R01857, EC 2.7.4.6). Catalysed by nucleoside-diphosphate kinase: AT302_23995.
(5) New starting compound: CDP => dCDP. dCDP + Thioredoxin disulfide + H2O <=> Thioredoxin + CDP (R02024, EC 1.17.4.1). Catalysed by ribonucleoside-diphosphate reductase alpha chain: AT302_05075; ribonucleoside-diphosphate reductase beta chain: AT302_05065.
(6) dCDP => dCTP. ATP + dCDP <=> ADP + dCTP (R02326, EC 2.7.4.6). Catalysed by nucleoside-diphosphate kinase: AT302_23995.
(7) New starting compound: UDP => dUDP. dUDP + Thioredoxin disulfide + H2O <=> Thioredoxin + UDP (R02018, EC 1.17.4.1). Catalysed by ribonucleoside-diphosphate reductase alpha chain: AT302_05075; ribonucleoside-diphosphate reductase beta chain: AT302_05065.
(8) dUDP => dUTP. ATP + dUDP <=> ADP + dUTP (R02331, EC 2.7.4.6). Catalysed by nucleoside-diphosphate kinase: AT302_23995.

[Guanine ribonucleotide degradation, GMP => Urate (module M00959, complete in this genome)]
(1) GMP => Guanosine. GMP + H2O <=> Guanosine + Orthophosphate (R01227, EC 3.1.3.5). Catalysed by 5'-nucleotidase: AT302_12600; 5'/3'-nucleotidase: AT302_24030.
(2) Guanosine <=> Guanine. Guanosine + Orthophosphate <=> Guanine + alpha-D-Ribose 1-phosphate (R02147, EC 2.4.2.1). Catalysed by purine-nucleoside/S-methyl-5'-thioadenosine phosphorylase / adenosine deaminase: AT302_17740; purine/pyrimidine-nucleoside phosphorylase: AT302_02925.
(3) Guanine => Xanthine. Guanine + H2O <=> Xanthine + Ammonia (R01676, EC 3.5.4.3). Catalysed by guanine deaminase: AT302_15225.
(4) Xanthine => Urate. Reaction R02103 (AT302_22960, AT302_22965, AT302_15250, AT302_15245, AT302_22970), as in step 1 of module M00546.

[Further reactions]
  D-Ribose 5-phosphate => 5-Phospho-alpha-D-ribose 1-diphosphate. ATP + D-Ribose 5-phosphate <=> AMP + 5-Phospho-alpha-D-ribose 1-diphosphate (R01049, EC 2.7.6.1). Catalysed by ribose-phosphate pyrophosphokinase: AT302_11015.
  1-(5'-Phosphoribosyl)-5-amino-4-imidazolecarboxamide <=> 5-Amino-4-imidazolecarboxyamide. 1-(5'-Phosphoribosyl)-5-amino-4-imidazolecarboxamide + Diphosphate <=> 5-Amino-4-imidazolecarboxyamide + 5-Phospho-alpha-D-ribose 1-diphosphate (R04378, EC 2.4.2.7). Catalysed by adenine phosphoribosyltransferase: AT302_11110.
  AMP => Adenine. AMP + H2O <=> Adenine + D-Ribose 5-phosphate (R00182, EC 3.2.2.4). Catalysed by AMP nucleosidase: AT302_01180.
  Adenine => Hypoxanthine. Adenine + H2O <=> Hypoxanthine + Ammonia (R01244, EC 3.5.4.2). Catalysed by adenine deaminase: AT302_15235.
  Hypoxanthine => IMP. IMP + Diphosphate <=> Hypoxanthine + 5-Phospho-alpha-D-ribose 1-diphosphate (R01132, EC 2.4.2.8). Catalysed by hypoxanthine phosphoribosyltransferase: AT302_05105.
  dAMP <=> dADP. ATP + dAMP <=> ADP + dADP (R01547, EC 2.7.4.3). Catalysed by adenylate kinase: AT302_02880.
  dAMP <=> Deoxyadenosine. dAMP + H2O <=> Deoxyadenosine + Orthophosphate (R02088, EC 3.1.3.5). Catalysed by 5'-nucleotidase: AT302_12600; 5'/3'-nucleotidase: AT302_24030.
  AMP <=> Adenine. AMP + Diphosphate <=> Adenine + 5-Phospho-alpha-D-ribose 1-diphosphate (R00190, EC 2.4.2.7). Catalysed by adenine phosphoribosyltransferase: AT302_11110.
  Adenosine <=> AMP. ATP + Adenosine <=> ADP + AMP (R00185, EC 2.7.1.20). Catalysed by adenosine kinase: AT302_05050.
  Adenosine <=> Adenine. Adenosine + Orthophosphate <=> Adenine + alpha-D-Ribose 1-phosphate (R01561, EC 2.4.2.1). Catalysed by purine-nucleoside/S-methyl-5'-thioadenosine phosphorylase / adenosine deaminase: AT302_17740; purine/pyrimidine-nucleoside phosphorylase: AT302_02925.
  Xanthine => Xanthosine 5'-phosphate. Xanthosine 5'-phosphate + Diphosphate <=> Xanthine + 5-Phospho-alpha-D-ribose 1-diphosphate (R02142, EC 2.4.2.8). Catalysed by hypoxanthine phosphoribosyltransferase: AT302_05105.
  Xanthosine 5'-phosphate => Xanthosine. Xanthosine 5'-phosphate + H2O <=> Xanthosine + Orthophosphate (R02719, EC 3.1.3.5). Catalysed by 5'-nucleotidase: AT302_12600; 5'/3'-nucleotidase: AT302_24030.
  Xanthosine <=> Xanthine. Xanthosine + Orthophosphate <=> Xanthine + alpha-D-Ribose 1-phosphate (R02297, EC 2.4.2.1). Catalysed by purine/pyrimidine-nucleoside phosphorylase: AT302_02925.
  (S)-Allantoin <=> (R)(-)-Allantoin (R03925, EC 5.1.99.3). Catalysed by allantoin racemase: AT302_19830, AT302_19125.
  (S)-Ureidoglycine => (S)-Ureidoglycolate. (S)-Ureidoglycine + H2O <=> (S)-Ureidoglycolate + Ammonia (R05554, EC 3.5.3.26). Catalysed by (S)-ureidoglycine aminohydrolase: AT302_19165.
  (S)-Ureidoglycolate <=> Urea + Glyoxylate. (S)-Ureidoglycolate <=> Glyoxylate + Urea (R00776, EC 4.3.2.3). Catalysed by ureidoglycolate lyase: AT302_15625, AT302_22015.
  Urea => HCO3- + Ammonia. Urea + 2 H2O <=> HCO3- + 2 Ammonia (R13420, EC 3.5.1.5). Catalysed by urease subunit alpha: AT302_09470; urease subunit beta: AT302_09475; urease subunit gamma: AT302_09485.
  Oxamate => Oxalate + Ammonia. Oxamate + H2O <=> Oxalate + Ammonia (R11617, EC 3.5.1.126). Catalysed by oxamate amidohydrolase: AT302_00235, AT302_19155.
  P1,P4-Bis(5'-adenosyl)tetraphosphate => ADP. P1,P4-Bis(5'-adenosyl)tetraphosphate + H2O <=> 2 ADP (R00125, EC 3.6.1.41). Catalysed by bis(5'-nucleosyl)-tetraphosphatase (symmetrical): AT302_04460.
  3',5'-Cyclic AMP => AMP. 3',5'-Cyclic AMP + H2O <=> AMP (R00191, EC 3.1.4.53). Catalysed by 3',5'-cyclic-AMP phosphodiesterase: AT302_15115, AT302_21880.
  Guanine => GMP. GMP + Diphosphate <=> Guanine + 5-Phospho-alpha-D-ribose 1-diphosphate (R01229, EC 2.4.2.8). Catalysed by hypoxanthine phosphoribosyltransferase: AT302_05105.
  dGTP => dGMP. dGTP + H2O <=> dGMP + Diphosphate (R01855, EC 3.6.1.-). Catalysed by XTP/dITP diphosphohydrolase: AT302_16805.
  dGMP <=> Deoxyguanosine. dGMP + H2O <=> Deoxyguanosine + Orthophosphate (R01968, EC 3.1.3.5). Catalysed by 5'-nucleotidase: AT302_12600; 5'/3'-nucleotidase: AT302_24030.
  dGMP <=> dGDP. ATP + dGMP <=> ADP + dGDP (R02090, EC 2.7.4.8). Catalysed by guanylate kinase: AT302_16820.
  N6-Succino-2-amino-2'-deoxyadenylate => dZMP. N6-Succino-2-amino-2'-deoxyadenylate <=> dZMP + Fumarate (R12851, EC 4.3.2.2). Catalysed by adenylosuccinate lyase: AT302_13065.
  dZMP => dZDP. dZMP + ATP <=> dZDP + ADP (R12852, EC 2.7.4.8). Catalysed by guanylate kinase: AT302_16820.
  dZDP => dZTP. dZDP + ATP <=> dZTP + ADP (R12853, EC 2.7.4.6). Catalysed by nucleoside-diphosphate kinase: AT302_23995.
  dGTP => Deoxyguanosine. dGTP + H2O <=> Deoxyguanosine + Triphosphate (R01856, EC 3.1.5.1). Catalysed by dGTPase: AT302_06265.
  GTP => Guanosine 3'-diphosphate 5'-triphosphate. ATP + GTP <=> AMP + Guanosine 3'-diphosphate 5'-triphosphate (R00429, EC 2.7.6.5). Catalysed by GTP pyrophosphokinase: AT302_17230; GTP diphosphokinase / guanosine-3',5'-bis(diphosphate) 3'-diphosphatase: AT302_16830.
  Guanosine 3'-diphosphate 5'-triphosphate <=> Guanosine 3',5'-bis(diphosphate). Guanosine 3'-diphosphate 5'-triphosphate + H2O <=> Guanosine 3',5'-bis(diphosphate) + Orthophosphate (R03409, EC 3.6.1.11, 3.6.1.40). Catalysed by exopolyphosphatase / guanosine-5'-triphosphate,3'-diphosphate pyrophosphatase: AT302_15745.
  Guanosine 3',5'-bis(diphosphate) <=> GDP. Guanosine 3',5'-bis(diphosphate) + H2O <=> GDP + Diphosphate (R00336, EC 3.1.7.2). Catalysed by GTP diphosphokinase / guanosine-3',5'-bis(diphosphate) 3'-diphosphatase: AT302_16830.
  IDP <=> ITP. ATP + IDP <=> ADP + ITP (R00722, EC 2.7.4.6). Catalysed by nucleoside-diphosphate kinase: AT302_23995.
  ITP => IMP. ITP + H2O <=> IMP + Diphosphate (R00720, EC 3.6.1.66). Catalysed by XTP/dITP diphosphohydrolase: AT302_16805.
  ADP-ribose => D-Ribose 5-phosphate. ADP-ribose + H2O <=> AMP + D-Ribose 5-phosphate (R01054, EC 3.6.1.13, 3.6.1.-). Catalysed by ADP-ribose diphosphatase: AT302_24605.
  alpha-D-Ribose 1-phosphate <=> D-Ribose 5-phosphate (R01057, EC 5.4.2.2). Catalysed by phosphoglucomutase: AT302_27060; phosphomannomutase / phosphoglucomutase: AT302_04425.
  XTP => Xanthosine 5'-phosphate. XTP + H2O <=> Xanthosine 5'-phosphate + Diphosphate (R02720, EC 3.6.1.66). Catalysed by XTP/dITP diphosphohydrolase: AT302_16805.
  dIDP <=> dITP. ATP + dIDP <=> ADP + dITP (R03530, EC 2.7.4.6). Catalysed by nucleoside-diphosphate kinase: AT302_23995.
  dITP => 2'-Deoxyinosine 5'-phosphate. dITP + H2O <=> 2'-Deoxyinosine 5'-phosphate + Diphosphate (R03531, EC 3.6.1.66). Catalysed by XTP/dITP diphosphohydrolase: AT302_16805.
  3'-AMP => Adenosine. 3'-AMP + H2O <=> Adenosine + Orthophosphate (R01562, EC 3.1.3.6). Catalysed by 5'/3'-nucleotidase: AT302_24030.
  Guanosine 3'-phosphate => Guanosine. Guanosine 3'-phosphate + H2O <=> Guanosine + Orthophosphate (R02148, EC 3.1.3.6). Catalysed by 5'/3'-nucleotidase: AT302_24030.
  Sulfate => Adenylyl sulfate. ATP + Sulfate <=> Diphosphate + Adenylyl sulfate (R00529, EC 2.7.7.4). Catalysed by sulfate adenylyltransferase subunit 1: AT302_00955; sulfate adenylyltransferase subunit 2: AT302_00960.

[Compounds on the reference map, across all species]
ATP; ADP; CO2; Ammonia; AMP; GDP; Glycine; DNA; GTP; RNA; Glyoxylate; 3'-Phosphoadenylyl sulfate; Adenosine 3',5'-bisphosphate; Sulfate; L-Glutamine; ITP; Urea; IDP; D-Ribose 5-phosphate; 5-Phospho-alpha-D-ribose 1-diphosphate; IMP; dATP; GMP; Adenine; Carbamoyl phosphate; dADP; Oxalate; Adenosine; Adenylyl sulfate; Guanine; Hypoxanthine; dGTP; HCO3-; Inosine; ADP-ribose; Deoxyguanosine; dAMP; dGDP; dGMP; Urate; Xanthine; Guanosine; Allantoate; Deoxyadenosine; 3',5'-Cyclic AMP; (S)-Ureidoglycolate; alpha-D-Ribose 1-phosphate; Xanthosine 5'-phosphate; XTP; Oxalureate; 3',5'-Cyclic GMP; Guanosine 3',5'-bis(diphosphate); P1,P4-Bis(5'-adenosyl)tetraphosphate; P1,P4-Bis(5'-guanosyl) tetraphosphate; dIDP; dITP; 3'-AMP; Oxamate; Xanthosine; (S)-Ureidoglycine; (R)(-)-Allantoin; (S)-Allantoin; 2',3'-Cyclic AMP; N-Formiminoglycine; 5-Phosphoribosylamine; Aminoimidazole ribotide; Adenosine tetraphosphate; Inosine 5'-tetraphosphate; N6-(1,2-Dicarboxyethyl)-AMP; 5'-Phosphoribosylglycinamide; 5-Amino-4-imidazolecarboxyamide; 5'-Phosphoribosyl-N-formylglycinamide; P1,P4-Bis(5'-xanthosyl) tetraphosphate; Guanosine 3'-diphosphate 5'-triphosphate; 2-(Formamido)-N1-(5'-phosphoribosyl)acetamidine; 1-(5'-Phosphoribosyl)-5-amino-4-imidazolecarboxamide; 1-(5'-Phosphoribosyl)-5-formamido-4-imidazolecarboxamide; 1-(5-Phospho-D-ribosyl)-5-amino-4-imidazolecarboxylate; 1-(5'-Phosphoribosyl)-5-amino-4-(N-succinocarboxamide)-imidazole; 5-Aminoimidazole; Deoxyinosine; Urate-3-ribonucleoside; 5-Ureido-4-imidazole carboxylate; 5-Amino-4-imidazole carboxylate; Acetyl adenylate; Guanosine 3'-phosphate; 2',3'-Cyclic GMP; Imidazolone; 2'-Deoxyinosine 5'-phosphate; P1,P3-Bis(5'-adenosyl) triphosphate; 5'-Benzoylphosphoadenosine; 5'-Butyrylphosphoinosine; 5-Hydroxyisourate; 5-Hydroxy-2-oxo-4-ureido-2,5-dihydro-1H-imidazole-5-carboxylate; 5-Carboxyamino-1-(5-phospho-D-ribosyl)imidazole; N6-Succino-2-amino-2'-deoxyadenylate; dZMP; dZDP; dZTP; 8-Hydroxyadenine; 2,8-Dihydroxyadenine

[Modules complete in this genome]
  De novo purine biosynthesis, PRPP + glutamine => IMP (M00048)
  Adenine ribonucleotide biosynthesis, IMP => ADP,ATP (M00049)
  Guanine ribonucleotide biosynthesis, IMP => GDP,GTP (M00050)
  Deoxyribonucleotide biosynthesis, ADP/GDP/CDP/UDP => dATP/dGTP/dCTP/dUTP (M00053)
  PRPP biosynthesis, ribose-5P => PRPP (M00005)
  Purine degradation, xanthine => urea (M00546)
  Guanine ribonucleotide degradation, GMP => Urate (M00959)
  Adenine ribonucleotide degradation, AMP => Urate (M00958)

[Related pathways]
  Pentose phosphate pathway; Arginine biosynthesis; Alanine, aspartate and glutamate metabolism; Glycine, serine and threonine metabolism; Histidine metabolism; Glyoxylate and dicarboxylate metabolism; Thiamine metabolism; Riboflavin metabolism; Folate biosynthesis
